Chorismate biosynthesis in Allopseudospirillum japonicum

Class: Metabolic intermediate biosynthesis. Proteins placed by automatic annotation (unreviewed entries).

Sub-pathway: chorismate from D-erythrose 4-phosphate and phosphoenolpyruvate
Step 1 of 7: 3-deoxy-7-phosphoheptulonate synthase (EC 2.5.1.54). Genes: SAMN05421831_10180 (A0A1H6QBW9), SAMN05421831_1089 (A0A1H6T3F7)
  D-erythrose 4-phosphate + phosphoenolpyruvate + H2O = 7-phospho-2-dehydro-3-deoxy-D-arabino-heptonate + phosphate [RHEA:14717]
Step 2 of 7: 3-dehydroquinate synthase (EC 4.2.3.4). Genes: aroB (SAMN05421831_102260, A0A1H6R3W1)
  7-phospho-2-dehydro-3-deoxy-D-arabino-heptonate = 3-dehydroquinate + phosphate [RHEA:21968]
Step 3 of 7: 3-dehydroquinate dehydratase (EC 4.2.1.10). Genes: aroQ (SAMN05421831_101453, A0A1H6QSD3)
  3-dehydroquinate = 3-dehydroshikimate + H2O [RHEA:21096]
Step 4 of 7: shikimate dehydrogenase (NADP(+)) (EC 1.1.1.25). Genes: aroE (SAMN05421831_11715, A0A1H6UF27)
  shikimate + NADP(+) = 3-dehydroshikimate + NADPH + H(+) [RHEA:17737]
Step 5 of 7: shikimate kinase (EC 2.7.1.71). Genes: aroK (SAMN05421831_102261, A0A1H6R3X0)
  shikimate + ATP = 3-phosphoshikimate + ADP + H(+) [RHEA:13121]
Step 6 of 7: 3-phosphoshikimate 1-carboxyvinyltransferase (EC 2.5.1.19). Genes: aroA (SAMN05421831_106112, A0A1H6SEB5)
  3-phosphoshikimate + phosphoenolpyruvate = 5-O-(1-carboxyvinyl)-3-phosphoshikimate + phosphate [RHEA:21256]
Step 7 of 7: chorismate synthase (EC 4.2.3.5). Genes: aroC (SAMN05421831_104113, A0A1H6RXU6)
  5-O-(1-carboxyvinyl)-3-phosphoshikimate = chorismate + phosphate [RHEA:21020]
